A KEGG organism pathway
Organism: Carlito syrichta (Philippine tarsier) (Eukaryotes > Animals > Mammals > Primates)
The steps and any description are KEGG's general ones. This genome's genes are matched to them by orthology.

[Interactions and regulation (reference wiring, genes placed by orthology)]
  Triiodothyronine activates ITGAV.
  ITGAV indirectly activates PLCB4 group (PLCB4, PLCB1, PLCB2, PLCB3, PLCD3, PLCD4, PLCD1, PLCE1, PLCG1, PLCG2, PLCZ1) and HRAS/KRAS/NRAS.
  HRAS/KRAS/NRAS activates RAF1.
  RAF1 activates MAP2K1/103251709 [MAP2K2] by phosphorylation.
  MAP2K1/103251709 [MAP2K2] activates MAPK1/MAPK3 by phosphorylation.
  MAPK1/MAPK3 activates STAT1, TP53, ESR1 and THRB by phosphorylation.
  MAPK1/MAPK3 activates ATP1A3 group (ATP1A3, ATP1A4, ATP1A1, ATP1B1, ATP1B2, ATP1B4, FXYD2, 103261102 [ATP1A]).
  PLCB4 group activates D-myo-Inositol 1,4,5-trisphosphate and Diacylglycerol.
  Diacylglycerol activates PRKCA/PRKCB/PRKCG.
  PRKCA/PRKCB/PRKCG indirectly activates MAPK1/MAPK3.
  PRKCA/PRKCB/PRKCG activates SLC9A1 by phosphorylation.
  3',5'-Cyclic AMP activates PRKACB/PRKACA.
  PRKACB/PRKACA activates MAP2K1/103251709 [MAP2K2].
  The complex of NCOR1 + SIN3A + HDAC2 group (HDAC2, HDAC1, HDAC3, 103275368 [HDAC1_2]) binds the complex of THRA/THRB + RXRA/RXRB/RXRG.
  Triiodothyronine binds THRA/THRB.
  Thyroxine activates ITGAV.
  Calcium cation activates PRKCA/PRKCB/PRKCG.
  The complex of KAT2B/KAT2A + NCOA1/NCOA2/NCOA3 + EP300/CREBBP binds the complex of THRA/THRB + RXRA/RXRB/RXRG.
  The complex of MED4 group (MED4, MED12, MED12L, MED13L, MED13, MED14, MED16, MED17, MED24, MED30, 103262420 [MED27], 103259463 [MED30]) + MED1 + MED4 group binds the complex of THRA/THRB + RXRA/RXRB/RXRG.
  Triiodothyronine activates ITGAV.
  ITGAV activates SRC.
  SRC activates PIK3CD group (PIK3CD, PIK3CA, PIK3CB, PIK3R1, PIK3R3) by phosphorylation.
  PIK3CD group indirectly activates ATP1A3 group.
  PIK3CD group activates Phosphatidylinositol-3,4,5-trisphosphate.
  PIK3CD group activates THRA.
  PIK3CD group indirectly induces expression of RCAN2 and HIF1A.
  Phosphatidylinositol-3,4,5-trisphosphate activates AKT1/AKT2/103254239 [AKT].
  AKT1/AKT2/103254239 [AKT] activates 103250373 [MDM2], TBC1D4 and PFKFB2 by phosphorylation.
  AKT1/AKT2/103254239 [AKT] inhibits GSK3B, TSC2, FOXO1 and CASP9 by phosphorylation.
  TSC2 inhibits RHEB/103270389 [RHEB]/103272783 [RHEB].
  RHEB/103270389 [RHEB]/103272783 [RHEB] activates MTOR.
  GSK3B inhibits CTNNB1 by phosphorylation.
  103250373 [MDM2] inhibits TP53.
  HIF1A induces expression of SLC2A1 and PFKM/PFKP/PFKL.
  THRB induces expression of CCND1, GATA4, RCAN1, HIF1A, MYC, 103270244 [MYH6_7]/103270245 [MYH6_7], ATP2A1/ATP2A3/ATP2A2, PLN, WNT4 and CTNNB1.
  Triiodothyronine binds THRB and THRA.
  THRB activates PIK3CD group.
  PDPK1 activates AKT1/AKT2/103254239 [AKT].
  THRA induces expression of 103270244 [MYH6_7]/103270245 [MYH6_7], ATP2A1/ATP2A3/ATP2A2, PLN, WNT4, CTNNB1, NOTCH1 group (NOTCH1, NOTCH2, NOTCH3, NOTCH4) and BMP4.
  Thyroxine binds THRA.
  THRA activates ACTG1 group (ACTG1, 103258260 [ACTB_G1], 103252825 [ACTB_G1], 103263822 [ACTB_G1]).

[Genes]
  PRKACB (103253311): cAMP-dependent protein kinase catalytic subunit beta isoform X2 [K04345; EC 2.7.11.11]
  PRKACA (103266092): cAMP-dependent protein kinase catalytic subunit alpha [K04345; EC 2.7.11.11]
  ITGAV (103268155): integrin alpha-V [K06487]
  HRAS (103250130): GTPase HRas isoform X1 [K02833]
  KRAS (103263630): GTPase KRas isoform X2 [K07827]
  NRAS (103259236): GTPase NRas [K07828]
  RAF1 (103263745): RAF proto-oncogene serine/threonine-protein kinase isoform X3 [K04366; EC 2.7.11.1]
  MAP2K1 (103277453): dual specificity mitogen-activated protein kinase kinase 1 [K04368; EC 2.7.12.2]
  103251709: dual specificity mitogen-activated protein kinase kinase 2 [K04369; EC 2.7.12.2]
  MAPK1 (103265435): mitogen-activated protein kinase 1 isoform X1 [K04371; EC 2.7.11.24]
  MAPK3 (103274188): mitogen-activated protein kinase 3 [K04371; EC 2.7.11.24]
  STAT1 (103256404): signal transducer and activator of transcription 1-alpha/beta isoform X1 [K11220]
  TP53 (103264637): cellular tumor antigen p53 [K04451]
  ESR1 (103267361): estrogen receptor isoform X1 [K08550]
  THRB (103251063): thyroid hormone receptor beta isoform X1 [K08362]
  NCOR1 (103264905): nuclear receptor corepressor 1 isoform X1 [K04650]
  SIN3A (103266070): paired amphipathic helix protein Sin3a [K11644]
  HDAC2 (103269606): histone deacetylase 2 [K06067; EC 3.5.1.98]
  HDAC1 (103269170): histone deacetylase 1 isoform X1 [K06067; EC 3.5.1.98]
  103275368: histone deacetylase 1 [K06067; EC 3.5.1.98]
  HDAC3 (103269881): histone deacetylase 3 [K11404; EC 3.5.1.98]
  THRA (103272939): thyroid hormone receptor alpha [K05547]
  RXRA (103256225): retinoic acid receptor RXR-alpha [K08524]
  RXRB (103262656): retinoic acid receptor RXR-beta isoform X2 [K08525]
  RXRG (103273644): retinoic acid receptor RXR-gamma isoform X1 [K08526]
  KAT2B (103260010): histone acetyltransferase KAT2B [K06062; EC 2.3.1.48]
  KAT2A (103276765): LOW QUALITY PROTEIN: histone acetyltransferase KAT2A [K06062; EC 2.3.1.48]
  NCOA1 (103262640): nuclear receptor coactivator 1 isoform X3 [K09101; EC 2.3.1.48]
  NCOA2 (103272916): nuclear receptor coactivator 2 isoform X6 [K11255]
  NCOA3 (103258627): nuclear receptor coactivator 3 isoform X2 [K11256; EC 2.3.1.48]
  EP300 (103271980): histone acetyltransferase p300 [K04498; EC 2.3.1.48]
  CREBBP (103273679): CREB-binding protein isoform X1 [K04498; EC 2.3.1.48]
  MED4 (103259276): mediator of RNA polymerase II transcription subunit 4 isoform X1 [K15146]
  MED12 (103250261): mediator of RNA polymerase II transcription subunit 12 isoform X1 [K15162]
  MED12L (103259827): mediator of RNA polymerase II transcription subunit 12-like protein [K15162]
  MED13L (103252707): mediator of RNA polymerase II transcription subunit 13-like [K15164]
  MED13 (103273422): mediator of RNA polymerase II transcription subunit 13 [K15164]
  MED14 (103258243): mediator of RNA polymerase II transcription subunit 14 [K15156]
  MED16 (103250956): mediator of RNA polymerase II transcription subunit 16 [K15159]
  MED17 (103266502): mediator of RNA polymerase II transcription subunit 17 [K15133]
  MED24 (103271784): mediator of RNA polymerase II transcription subunit 24 isoform X1 [K15167]
  103262420: mediator of RNA polymerase II transcription subunit 27 isoform X1 [K15170]
  103259463: mediator of RNA polymerase II transcription subunit 30-like isoform X1 [K15143]
  MED30 (103255821): mediator of RNA polymerase II transcription subunit 30 isoform X1 [K15143]
  MED1 (103262927): mediator of RNA polymerase II transcription subunit 1 isoform X1 [K15144]
  CCND1 (103252197): G1/S-specific cyclin-D1 [K04503]
  GATA4 (103275043): transcription factor GATA-4 [K09183]
  RCAN1 (103276658): calcipressin-1 isoform X2 [K17901]
  HIF1A (103272922): hypoxia-inducible factor 1-alpha isoform X2 [K08268]
  MYC (103264057): myc proto-oncogene protein [K04377]
  103270244: myosin-7 [K17751]
  103270245: myosin-6 [K17751]
  ATP2A1 (103252089): sarcoplasmic/endoplasmic reticulum calcium ATPase 1 isoform X1 [K05853; EC 7.2.2.10]
  ATP2A3 (103263064): sarcoplasmic/endoplasmic reticulum calcium ATPase 3 isoform X1 [K05853; EC 7.2.2.10]
  ATP2A2 (103273725): sarcoplasmic/endoplasmic reticulum calcium ATPase 2 [K05853; EC 7.2.2.10]
  PLN (103268145): cardiac phospholamban [K05852]
  WNT4 (103265025): protein Wnt-4 [K00408]
  CTNNB1 (103258755): catenin beta-1 isoform X1 [K02105]
  NOTCH1 (103250668): neurogenic locus notch homolog protein 1 [K02599]
  NOTCH2 (103249203): neurogenic locus notch homolog protein 2 [K20994]
  NOTCH3 (103260800): neurogenic locus notch homolog protein 3 [K20995]
  NOTCH4 (103271316): neurogenic locus notch homolog protein 4 [K20996]
  BMP4 (103251761): bone morphogenetic protein 4 isoform X2 [K04662]
  PLCB4 (103261218): 1-phosphatidylinositol 4,5-bisphosphate phosphodiesterase beta-4 isoform X1 [K05858; EC 3.1.4.11]
  PLCB1 (103257479): 1-phosphatidylinositol 4,5-bisphosphate phosphodiesterase beta-1 isoform X1 [K05858; EC 3.1.4.11]
  PLCB2 (103272341): 1-phosphatidylinositol 4,5-bisphosphate phosphodiesterase beta-2 [K05858; EC 3.1.4.11]
  PLCB3 (103275147): 1-phosphatidylinositol 4,5-bisphosphate phosphodiesterase beta-3 [K05858; EC 3.1.4.11]
  PLCD3 (103250953): 1-phosphatidylinositol 4,5-bisphosphate phosphodiesterase delta-3 [K05857; EC 3.1.4.11]
  PLCD4 (103261229): 1-phosphatidylinositol 4,5-bisphosphate phosphodiesterase delta-4 [K05857; EC 3.1.4.11]
  PLCD1 (103270829): 1-phosphatidylinositol 4,5-bisphosphate phosphodiesterase delta-1 [K05857; EC 3.1.4.11]
  PLCE1 (103277159): 1-phosphatidylinositol 4,5-bisphosphate phosphodiesterase epsilon-1 isoform X1 [K05860; EC 3.1.4.11]
  PLCG1 (103262907): 1-phosphatidylinositol 4,5-bisphosphate phosphodiesterase gamma-1 isoform X1 [K01116; EC 3.1.4.11]
  PLCG2 (103267377): 1-phosphatidylinositol 4,5-bisphosphate phosphodiesterase gamma-2 [K05859; EC 3.1.4.11]
  PLCZ1 (103260933): 1-phosphatidylinositol 4,5-bisphosphate phosphodiesterase zeta-1 [K05861; EC 3.1.4.11]
  PRKCA (103269994): protein kinase C alpha type [K02677; EC 2.7.11.13]
  PRKCB (103251444): protein kinase C beta type isoform X1 [K19662; EC 2.7.11.13]
  PRKCG (103276479): protein kinase C gamma type [K19663; EC 2.7.11.13]
  SLC9A1 (103262706): sodium/hydrogen exchanger 1 [K05742]
  ATP1A3 (103269847): sodium/potassium-transporting ATPase subunit alpha-3 [K01539; EC 7.2.2.13]
  103261102: sodium/potassium-transporting ATPase subunit alpha-2 isoform X1 [K01539; EC 7.2.2.13]
  ATP1A4 (103261101): sodium/potassium-transporting ATPase subunit alpha-4 [K01539; EC 7.2.2.13]
  ATP1A1 (103276099): sodium/potassium-transporting ATPase subunit alpha-1 [K01539; EC 7.2.2.13]
  ATP1B1 (103272428): sodium/potassium-transporting ATPase subunit beta-1 isoform X1 [K01540]
  ATP1B2 (103264638): sodium/potassium-transporting ATPase subunit beta-2 isoform X2 [K01540]
  ATP1B4 (103275208): protein ATP1B4 isoform X1 [K01540]
  FXYD2 (103255684): sodium/potassium-transporting ATPase subunit gamma [K01538]
  SLC16A2 (103249988): monocarboxylate transporter 8 [K08231]
  SLC16A10 (103261351): monocarboxylate transporter 10 [K08187]
  SRC (103273857): proto-oncogene tyrosine-protein kinase Src [K05704; EC 2.7.10.2]
  PIK3CD (103251553): phosphatidylinositol 4,5-bisphosphate 3-kinase catalytic subunit delta isoform isoform X1 [K00922; EC 2.7.1.153]
  PIK3CA (103266233): phosphatidylinositol 4,5-bisphosphate 3-kinase catalytic subunit alpha isoform [K00922; EC 2.7.1.153]
  PIK3CB (103276054): phosphatidylinositol 4,5-bisphosphate 3-kinase catalytic subunit beta isoform isoform X2 [K00922; EC 2.7.1.153]
  PIK3R1 (103262537): phosphatidylinositol 3-kinase regulatory subunit alpha isoform X2 [K02649]
  PIK3R3 (103272136): phosphatidylinositol 3-kinase regulatory subunit gamma isoform X2 [K02649]
  PDPK1 (103265584): 3-phosphoinositide-dependent protein kinase 1 [K06276; EC 2.7.11.1]
  AKT1 (103257728): LOW QUALITY PROTEIN: RAC-alpha serine/threonine-protein kinase [K04456; EC 2.7.11.1]
  103254239: RAC-gamma serine/threonine-protein kinase [K04456; EC 2.7.11.1]
  AKT2 (103263958): RAC-beta serine/threonine-protein kinase [K04456; EC 2.7.11.1]
  GSK3B (103258382): glycogen synthase kinase-3 beta [K03083; EC 2.7.11.26]
  103250373: E3 ubiquitin-protein ligase Mdm2-like [K06643; EC 2.3.2.27]
  TSC2 (103250119): LOW QUALITY PROTEIN: tuberin [K07207]
  103270389: Ras homolog enriched in brain [K07208]
  103272783: Ras homolog enriched in brain [K07208]
  RHEB (103275306): GTP-binding protein Rheb [K07208]
  MTOR (103272291): serine/threonine-protein kinase mTOR [K07203; EC 2.7.11.1]
  TBC1D4 (103266829): TBC1 domain family member 4 isoform X1 [K17902]
  PFKFB2 (103266800): 6-phosphofructo-2-kinase/fructose-2, 6-bisphosphatase 2 isoform X1 [K19029; EC 2.7.1.105, 3.1.3.46]
  FOXO1 (103260494): forkhead box protein O1 [K07201]
  CASP9 (103260483): caspase-9 [K04399; EC 3.4.22.62]
  RCAN2 (103259543): calcipressin-2 isoform X1 [K17903]
  SLC2A1 (103275197): solute carrier family 2, facilitated glucose transporter member 1 [K07299]
  PFKM (103271763): ATP-dependent 6-phosphofructokinase, muscle type isoform X2 [K00850; EC 2.7.1.11]
  PFKP (103254767): ATP-dependent 6-phosphofructokinase, platelet type [K00850; EC 2.7.1.11]
  PFKL (103258747): ATP-dependent 6-phosphofructokinase, liver type [K00850; EC 2.7.1.11]
  SLCO1C1 (103258175): solute carrier organic anion transporter family member 1C1 isoform X1 [K08747]
  DIO2 (103261496): LOW QUALITY PROTEIN: type II iodothyronine deiodinase [K17904; EC 1.21.99.4]
  103250467: thyroxine 5-deiodinase-like [K07754; EC 1.21.99.3]
  ACTG1 (103250241): actin, cytoplasmic 2 [K05692]
  103258260: actin-like isoform X1 [K05692]
  103252825: actin, cytoplasmic 2 [K05692]
  103263822: actin, cytoplasmic 1-like isoform X1 [K05692]

[Compounds on the reference map, across all species]
Calcium cation; H+; Diacylglycerol; Potassium cation; 3',5'-Cyclic AMP; D-myo-Inositol 1,4,5-trisphosphate; Sodium cation; Thyroxine; Triiodothyronine; Phosphatidylinositol-3,4,5-trisphosphate; 3,3',5'-Triiodo-L-thyronine

The pathway described above: Thyroid hormone signaling pathway - Carlito syrichta (Philippine tarsier)
KEGG pathway csyr04919
Class: Organismal Systems > Endocrine system

The thyroid hormones (THs) are important regulators of growth, development and metabolism. The action of TH is mainly mediated by T3 (3,5,3'-triiodo-L-thyronine). Thyroid hormones, L-thyroxine (T4) and T3 enter the cell through transporter proteins. Although the major form of TH in the blood is T4, it is converted to the more active hormone T3 within cells. T3 binds to nuclear thyroid hormone receptors (TRs), which functions as a ligand-dependent transcription factor and controls the expression of target genes (genomic action). Nongenomic mechanisms of action is initiated at the integrin receptor. The plasma membrane alpha(v)beta(3)-integrin has distinct binding sites for T3 and T4. One binding site binds only T3 and activates the phosphatidylinositol 3-kinase (PI3K) pathway. The other binding site binds both T3 and T4 and activates the ERK1/2 MAP kinase pathway.

[Related pathways]
  Glycolysis / Gluconeogenesis; MAPK signaling pathway; Calcium signaling pathway; HIF-1 signaling pathway; p53 signaling pathway; mTOR signaling pathway; PI3K-Akt signaling pathway; Cardiac muscle contraction; Wnt signaling pathway; Notch signaling pathway; Regulation of actin cytoskeleton; Thyroid hormone synthesis
